Cytoskeleton in muscle cells - Fulmarus glacialis (Northern fulmar)
KEGG pathway fga04820
Organism: Fulmarus glacialis (Northern fulmar) (Eukaryotes > Animals > Birds > other Neoaves)
The steps and any description are KEGG's general ones. This genome's genes are matched to them by orthology.
Class: Cellular Processes > Cell motility

Genes:
* COL1A2 (104069905): collagen alpha-2(I) chain [K06236]
* COL3A1 (104071006): collagen alpha-1(III) chain [K19720]
* COL27A1 (104079719): collagen alpha-1(XXVII) chain [K19721]
* 104082574: collagen alpha-2(V) chain-like [K19721]
* 104084167: collagen alpha-1(V) chain [K19721]
* COL9A3 (104072936): collagen alpha-3(IX) chain [K08131]
* COL9A1 (104081026): collagen alpha-1(IX) chain [K08131]
* DCN (104078106): decorin [K04660]
* 104081981: LOW QUALITY PROTEIN: versican core protein-like [K06793]
* COL6A2 (104069539): collagen alpha-2(VI) chain [K06238]
* COL6A1 (104075243): collagen alpha-1(VI) chain [K06238]
* COL6A3 (104078605): collagen alpha-3(VI) chain [K06238]
* THBS1 (104070507): thrombospondin-1 [K16857]
* COMP (104072547): cartilage oligomeric matrix protein [K04659]
* THBS2 (104079963): thrombospondin-2 [K04659]
* 104084007: thrombospondin-4 [K04659]
* 104076615: LOW QUALITY PROTEIN: fibrillin-2-like [K23342]
* COL4A6 (104076446): LOW QUALITY PROTEIN: collagen alpha-6(IV) chain [K06237]
* 104077739: collagen alpha-4(IV) chain-like [K06237]
* COL4A2 (104079745): collagen alpha-2(IV) chain [K06237]
* COL4A5 (104081893): collagen alpha-5(IV) chain [K06237]
* COL4A1 (104084140): collagen alpha-1(IV) chain [K06237]
* FBLN2 (104078126): fibulin-2 [K17307]
* FBLN1 (104083786): fibulin-1 [K17307]
* NID1 (104081349): nidogen-1 [K06826]
* FN1 (104082668): fibronectin [K05717]
* SDC1 (104071796): syndecan-1 [K06257]
* SDC2 (104077368): syndecan-2 [K16336]
* SDC3 (104080155): syndecan-3 [K16337]
* SDC4 (104080858): syndecan-4 [K16338]
* AGRN (104079910): agrin [K06254]
* 104082605: desmocollin-2-like [K07601]
* 104079519: LOW QUALITY PROTEIN: desmoglein-2-like [K07597]
* PKP2 (104076472): plakophilin-2 [K12642]
* DSP (104069403): desmoplakin [K10381]
* VIM (104080482): vimentin [K07606]
* LAMA1 (104079948): laminin subunit alpha-1 [K05637]
* 104069892: integrin alpha-1-like [K06480]
* ITGA2 (104082020): integrin alpha-2 [K06481]
* ITGA4 (104075088): integrin alpha-4 [K06483]
* ITGA6 (104070118): integrin alpha-6 [K06485]
* ITGA8 (104070509): integrin alpha-8 [K06584]
* ITGA11 (104075293): integrin alpha-11 [K06587]
* ITGAV (104083714): integrin alpha-V [K06487]
* ITGB1 (104076741): integrin beta-1 [K05719]
* ITGB3 (104074328): integrin beta-3 [K06493]
* ITGB4 (104081557): LOW QUALITY PROTEIN: integrin beta-4 [K06525]
* ITGB5 (104069269): integrin beta-5 [K06588]
* ITGB6 (104083174): integrin beta-6 [K06589]
* ITGB8 (104070653): integrin beta-8 [K06591]
* 104074881: talin-1 [K06271]
* 104081731: talin-2 [K06271]
* VCL (104072869): vinculin [K05700]
* ACTN2 (104074817): alpha-actinin-2 isoform X1 [K21073]
* 104072104: actin, cytoplasmic type 5 isoform X1 [K05692]
* ACTB (104075348): actin, cytoplasmic 1 [K05692]
* 104081166: actin, cytoplasmic 1 isoform X1 [K05692]
* DAG1 (104083154): dystroglycan [K06265]
* SGCE (104077527): epsilon-sarcoglycan [K27061]
* SGCB (104071457): beta-sarcoglycan [K12566]
* SGCD (104081983): delta-sarcoglycan [K12563]
* SSPN (104083199): LOW QUALITY PROTEIN: sarcospan [K22194]
* DTNA (104080640): dystrobrevin alpha [K26998]
* 104083290: sodium/potassium-transporting ATPase subunit alpha-1 [K01539; EC 7.2.2.13]
* ATP1B3 (104070914): sodium/potassium-transporting ATPase subunit beta-3 [K01540]
* ATP1B1 (104074240): sodium/potassium-transporting ATPase subunit beta-1 [K01540]
* ATP1B4 (104081106): protein ATP1B4 [K01540]
* ANK3 (104074627): ankyrin-3 [K09259]
* SPTAN1 (104078812): spectrin alpha chain, non-erythrocytic 1 isoform X1 [K06114]
* SPTBN1 (104077753): spectrin beta chain, non-erythrocytic 1 [K06115]
* 104081677: LOW QUALITY PROTEIN: spectrin beta chain, non-erythrocytic 5-like [K06115]
* 104071402: cysteine and glycine-rich protein 3-like [K09377]
* CSRP1 (104074001): cysteine and glycine-rich protein 1 isoform X1 [K09377]
* CSRP2 (104077127): cysteine and glycine-rich protein 2 isoform X1 [K09377]
* 104069618: myosin-3-like [K24220]
* 104072473: LOW QUALITY PROTEIN: myosin heavy chain, skeletal muscle, adult-like [K24220]
* MYH3 (104072495): myosin-3 [K24220]
* 104073694: LOW QUALITY PROTEIN: myosin-3-like [K24220]
* MYH7B (104080786): myosin-7B [K24220]
* 104083609: LOW QUALITY PROTEIN: myosin heavy chain, cardiac muscle isoform-like [K24220]
* MYH10 (104073267): myosin-10 [K10352]
* 104076848: LOW QUALITY PROTEIN: myosin-11-like [K10352]
* MYH9 (104081503): myosin-9 [K10352]
* MYL1 (104076577): myosin light chain 1/3, skeletal muscle isoform isoform X1 [K05738]
* MYL3 (104075147): myosin light chain 3 [K12749]
* MYL4 (104077311): myosin light chain 4 [K12750]
* MYL2 (104074066): myosin regulatory light chain 2, ventricular/cardiac muscle isoform [K10351]
* MYL7 (104071014): myosin regulatory light chain 2, atrial isoform [K12754]
* 104076692: myosin regulatory light polypeptide 9 isoform X1 [K12755]
* MYBPC1 (104074379): myosin-binding protein C, slow-type [K12557]
* MYBPC3 (104077824): myosin-binding protein C, cardiac-type [K12568]
* 104080505: myosin-binding protein H [K24494]
* 104078776: actin, alpha skeletal muscle [K10354]
* 104071454: actin, alpha cardiac muscle 1 [K12314]
* 104084426: actin, alpha skeletal muscle B-like isoform X1 [K12314]
* TNNC1 (104080479): troponin C, slow skeletal and cardiac muscles isoform X1 [K05865]
* TNNI1 (104072864): troponin I, slow skeletal muscle [K10371]
* TNNC2 (104081529): troponin C, skeletal muscle [K12042]
* TNNI2 (104080784): troponin I, fast skeletal muscle [K12043]
* TNNT3 (104071324): troponin T, fast skeletal muscle [K12046]
* TNNT2 (104072153): LOW QUALITY PROTEIN: troponin T, cardiac muscle [K12045]
* 104071246: tropomyosin alpha-4 chain-like [K10373]
* 104075616: tropomyosin beta chain [K10374]
* 104071770: uncharacterized protein LOC104071770 isoform X1 [K09290]
* 104082532: tropomyosin alpha-4 chain [K10375]
* TTN (104072333): titin [K12567; EC 2.7.11.1]
* MYOT (104071320): myotilin isoform X1 [K19875]
* SYNPO2 (104081266): synaptopodin-2 isoform X1 [K24066]
* MYOZ1 (104075760): myozenin-1 isoform X1 [K26050]
* MYOZ3 (104080800): myozenin-3 [K26050]
* MYOZ2 (104081267): myozenin-2 isoform X1 [K26050]
* PDLIM3 (104070995): PDZ and LIM domain protein 3 [K23353]
* PDLIM4 (104079848): PDZ and LIM domain protein 4 [K23353]
* PDLIM2 (104082122): PDZ and LIM domain protein 2 [K23353]
* 104070919: LOW QUALITY PROTEIN: F-actin-capping protein subunit alpha-2-like [K10364]
* CAPZA1 (104074886): F-actin-capping protein subunit alpha-1 [K10364]
* CAPZB (104077687): F-actin-capping protein subunit beta [K10365]
* 104077097: xin actin-binding repeat-containing protein 1 [K27381]
* NRAP (104069497): nebulin-related-anchoring protein [K24421]
* MYPN (104073913): myopalladin [K22028]
* PDLIM7 (104069813): PDZ and LIM domain protein 7 [K19867]
* PDLIM5 (104074485): PDZ and LIM domain protein 5 [K19867]
* LDB3 (104083055): LIM domain-binding protein 3 isoform X1 [K19867]
* 104069481: tropomodulin-4-like [K10370]
* TMOD2 (104075115): tropomodulin-2 isoform X1 [K10370]
* TMOD3 (104075929): tropomodulin-3 [K10370]
* TMOD1 (104079591): tropomodulin-1 isoform X1 [K10370]
* ZYX (104070910): zyxin [K06273]
* FHL1 (104071557): four and a half LIM domains protein 1 isoform X1 [K14365]
* FHL2 (104071310): four and a half LIM domains protein 2 [K14380]
* FHL3 (104077929): four and a half LIM domains protein 3 [K24414]
* 104078133: LOW QUALITY PROTEIN: uncharacterized protein C10orf71 homolog [K28413]
* LMOD1 (104073853): leiomodin-1 [K22030]
* LMOD2 (104074925): leiomodin-2 [K22030]
* LMOD3 (104079894): leiomodin-3 [K22030]
* ANKRD1 (104079065): ankyrin repeat domain-containing protein 1 [K21433]
* 104081009: inverted formin-2-like [K23958]
* DAAM2 (104073152): disheveled-associated activator of morphogenesis 2 [K04512]
* 104079938: LOW QUALITY PROTEIN: protein diaphanous homolog 2-like [K05741]
* DIAPH3 (104077676): protein diaphanous homolog 3 [K05745]
* MYOM3 (104078300): myomesin-3 [K24495]
* MYOM2 (104079015): myomesin-2 [K24495]
* MYOM1 (104083727): myomesin-1 [K24495]
* 104070614: gamma-enolase isoform X1 [K01689; EC 4.2.1.11]
* 104075519: alpha-enolase isoform X1 [K01689; EC 4.2.1.11]
* 104083885: ankyrin-2-like [K09255]
* TRIM55 (104070084): tripartite motif-containing protein 55 isoform X1 [K10654]
* AMPD3 (104069328): AMP deaminase 3 isoform X1 [K01490; EC 3.5.4.6]
* AMPD1 (104070005): AMP deaminase 1 [K01490; EC 3.5.4.6]
* 104080460: calpain-3 [K08573; EC 3.4.22.54]
* SYNE3 (104083980): LOW QUALITY PROTEIN: nesprin-3 [K21761]
* 104070119: SUN domain-containing protein 1-like [K19347]
* SUN2 (104077651): SUN domain-containing protein 2 [K19347]
* SUN1 (104083249): SUN domain-containing protein 1 [K19347]
* TMEM43 (104080316): transmembrane protein 43 [K27488]
* LBR (104075313): lamin-B receptor [K19532; EC 1.3.1.70]
* LMNB2 (104070433): lamin-B2 [K07611]
* 104073786: lamin-L(III)-like [K07611]
